KBase model GCF_000328665.1: beta-Alanine metabolism
Organism: Methanomethylovorans hollandica DSM 15978
3 reactions and 1 gene.
The model file names no subsystems; reactions are grouped by the subsystem or pathway that their identifiers have in BiGG, VMH, KEGG or MetaCyc, so a group may be only a fragment of its pathway.

reaction | equation | compartment | EC | gene rule | PMID
rxn00656_c0: L-Alanine:3-oxopropanoate aminotransferase | L-Alanine + 3-Oxopropanoate => Pyruvate + beta-Alanine | cytosol | 2.6.1.18 | - | -
rxn00653_c0: 3-aminopropanal:NAD+ oxidoreductase | NADH + 2 H+ + beta-Alanine <=> H2O + NAD + 3-Aminopropanal | cytosol | 1.2.1.-, 1.2.1.19, 1.2.1.3 | METHO_RS01765 | -
rxn01791_c0: (R)-Pantoate:beta-alanine ligase (AMP-forming) | ATP + beta-Alanine + Pantoate => PPi + AMP + 2 H+ + PAN | cytosol | 6.3.2.1 | - | -